Organism: Rhizobium gallicum bv. gallicum R602sp. Proteins placed by automatic annotation (unreviewed entries).

Sub-pathway: sulfite from sulfate
Step 1 of 3: sulfate adenylyltransferase (EC 2.7.7.4). Genes: cysD (RGR602_CH01054, A0A0B4X1H0), nodP (RGR602_PB00223, A0A0B4XAF4)
  sulfate + ATP + H(+) = adenosine 5'-phosphosulfate + diphosphate [RHEA:18133]
Step 1 of 3: sulfate adenylyltransferase (EC 2.7.7.4); adenylyl-sulfate kinase (EC 2.7.1.25). Genes: cysN (RGR602_CH01053, A0A0B4WZN5), nodQ (RGR602_PB00224, A0A0B4X9F0)
  sulfate + ATP + H(+) = adenosine 5'-phosphosulfate + diphosphate [RHEA:18133]
  adenosine 5'-phosphosulfate + ATP = 3'-phosphoadenylyl sulfate + ADP + H(+) [RHEA:24152]

Pathway: hydrogen sulfide biosynthesis (sulfur metabolism) in Rhizobium gallicum bv. gallicum R602sp.
